Pathway: alpha-Linolenic acid metabolism - Shigella boydii CDC 3083-94 (serotype 18)
KEGG pathway sbc00592
Organism: Shigella boydii CDC 3083-94 (serotype 18) (Prokaryotes > Bacteria > Enterobacteria > Shigella)
The steps and any description are KEGG's general ones. This genome's genes are matched to them by orthology.
Class: Metabolism > Lipid metabolism

[Reactions]
3-Oxo-OPC8-CoA => OPC6-CoA. OPC6-CoA + Acetyl-CoA <=> CoA + 3-Oxo-OPC8-CoA (R07891, EC 2.3.1.16). Catalysed by acetyl-CoA acyltransferase: fadA (SbBS512_E4315), fadI (SbBS512_E2722).
3-Oxo-OPC6-CoA => OPC4-CoA. OPC4-CoA + Acetyl-CoA <=> CoA + 3-Oxo-OPC6-CoA (R07895, EC 2.3.1.16). Catalysed by acetyl-CoA acyltransferase: fadA, fadI.
3-Oxo-OPC4-CoA => (+)-7-Isojasmonic acid CoA. (+)-7-Isojasmonic acid CoA + Acetyl-CoA <=> CoA + 3-Oxo-OPC4-CoA (R07899, EC 2.3.1.16). Catalysed by acetyl-CoA acyltransferase: fadA, fadI.
Phosphatidylcholine => (9Z,12Z,15Z)-Octadecatrienoic acid. Phosphatidylcholine + H2O <=> 1-Acyl-sn-glycero-3-phosphocholine + (9Z,12Z,15Z)-Octadecatrienoic acid (R07859, EC 3.1.1.4). Catalysed by phospholipase A1/A2: pldA (SbBS512_E4288).
Phosphatidylcholine => (9Z,12Z,15Z)-Octadecatrienoic acid. Phosphatidylcholine + H2O <=> 2-Acyl-sn-glycero-3-phosphocholine + (9Z,12Z,15Z)-Octadecatrienoic acid (R07860, EC 3.1.1.32). Catalysed by phospholipase A1/A2: pldA.
